Pentose phosphate pathway in Leptospira andrefontaineae

Class: Carbohydrate degradation. Proteins placed by automatic annotation (unreviewed entries).

Sub-pathway: D-glyceraldehyde 3-phosphate and beta-D-fructose 6-phosphate from D-ribose 5-phosphate and D-xylulose 5-phosphate (non-oxidative stage)
Step 2 of 3: transaldolase (EC 2.2.1.2). Genes: fsa (EHO65_04370, A0A4R9HBD5)
  D-sedoheptulose 7-phosphate + D-glyceraldehyde 3-phosphate = D-erythrose 4-phosphate + beta-D-fructose 6-phosphate [RHEA:17053]
